Organism: Aquimarina brevivitae. Proteins placed by automatic annotation (unreviewed entries).

Sub-pathway: L-glutamate from L-proline
Step 2 of 2: L-glutamate gamma-semialdehyde dehydrogenase (EC 1.2.1.88). Genes: EV197_3086 (A0A4Q7NYD8)
  L-glutamate 5-semialdehyde + NAD(+) + H2O = L-glutamate + NADH + 2 H(+) [RHEA:30235]

Pathway: L-proline degradation into L-glutamate (amino-acid degradation) in Aquimarina brevivitae.
